A KEGG organism pathway
Organism: Deefgea piscis (Prokaryotes > Bacteria > Betaproteobacteria > Deefgea)
The steps and any description are KEGG's general ones. This genome's genes are matched to them by orthology.

## Reaction sequence 1 (genes listed for only part of it)
1. D-Glyceraldehyde 3-phosphate + Pyruvate <=> 1-Deoxy-D-xylulose 5-phosphate. Pyruvate + D-Glyceraldehyde 3-phosphate <=> 1-Deoxy-D-xylulose 5-phosphate + CO2 (R05636, EC 2.2.1.7). Catalysed by 1-deoxy-D-xylulose-5-phosphate synthase: dxs (HQN60_11800).
2. 1-Deoxy-D-xylulose 5-phosphate => 2-C-Methyl-D-erythritol 4-phosphate. 2-C-Methyl-D-erythritol 4-phosphate + NADP+ <=> 1-Deoxy-D-xylulose 5-phosphate + NADPH + H+ (R05688, EC 1.1.1.267). Catalysed by 1-deoxy-D-xylulose-5-phosphate reductoisomerase: HQN60_14580.
3. 2-C-Methyl-D-erythritol 4-phosphate => 4-(Cytidine 5'-diphospho)-2-C-methyl-D-erythritol. 2-C-Methyl-D-erythritol 4-phosphate + CTP <=> 4-(Cytidine 5'-diphospho)-2-C-methyl-D-erythritol + Diphosphate (R05633, EC 2.7.7.60). Catalysed by 2-C-methyl-D-erythritol 4-phosphate cytidylyltransferase: HQN60_03350.
4. 4-(Cytidine 5'-diphospho)-2-C-methyl-D-erythritol => 2-Phospho-4-(cytidine 5'-diphospho)-2-C-methyl-D-erythritol. 4-(Cytidine 5'-diphospho)-2-C-methyl-D-erythritol + ATP <=> 2-Phospho-4-(cytidine 5'-diphospho)-2-C-methyl-D-erythritol + ADP (R05634, EC 2.7.1.148). Catalysed by 4-diphosphocytidyl-2-C-methyl-D-erythritol kinase: ispE (HQN60_06665).
5. 2-Phospho-4-(cytidine 5'-diphospho)-2-C-methyl-D-erythritol => 2-C-Methyl-D-erythritol 2,4-cyclodiphosphate. 2-Phospho-4-(cytidine 5'-diphospho)-2-C-methyl-D-erythritol <=> 2-C-Methyl-D-erythritol 2,4-cyclodiphosphate + CMP (R05637, EC 4.6.1.12). Catalysed by 2-C-methyl-D-erythritol 2,4-cyclodiphosphate synthase: HQN60_03345.
6. 2-C-Methyl-D-erythritol 2,4-cyclodiphosphate => 1-Hydroxy-2-methyl-2-butenyl 4-diphosphate. 2-C-Methyl-D-erythritol 2,4-cyclodiphosphate + 2 Reduced ferredoxin <=> 1-Hydroxy-2-methyl-2-butenyl 4-diphosphate + H2O + 2 Oxidized ferredoxin (R08689, EC 1.17.7.1). Catalysed by (E)-4-hydroxy-3-methylbut-2-enyl-diphosphate synthase: ispG (HQN60_00555). Alternatively: 1-Hydroxy-2-methyl-2-butenyl 4-diphosphate + H2O + Oxidized flavodoxin <=> 2-C-Methyl-D-erythritol 2,4-cyclodiphosphate + Reduced flavodoxin (R10859, EC 1.17.7.3). Catalysed by (E)-4-hydroxy-3-methylbut-2-enyl-diphosphate synthase: ispG.
7. 1-Hydroxy-2-methyl-2-butenyl 4-diphosphate => Isopentenyl diphosphate. 1-Hydroxy-2-methyl-2-butenyl 4-diphosphate + 2 Reduced ferredoxin + 2 H+ <=> Isopentenyl diphosphate + 2 Oxidized ferredoxin + H2O (R05884, EC 1.17.7.4). Catalysed by 4-hydroxy-3-methylbut-2-en-1-yl diphosphate reductase: ispH (HQN60_13475).
8. Isopentenyl diphosphate <=> Dimethylallyl diphosphate. Reaction R01123. No gene is listed for this step.

## Reaction sequence 2 (genes listed for only part of it)
1. Dimethylallyl diphosphate + Isopentenyl diphosphate => Geranyl diphosphate. Dimethylallyl diphosphate + Isopentenyl diphosphate <=> Diphosphate + Geranyl diphosphate (R01658, EC 2.5.1.1). Catalysed by farnesyl diphosphate synthase: HQN60_11795.
2. Geranyl diphosphate + Isopentenyl diphosphate => trans,trans-Farnesyl diphosphate. Geranyl diphosphate + Isopentenyl diphosphate <=> Diphosphate + trans,trans-Farnesyl diphosphate (R02003, EC 2.5.1.10). Catalysed by farnesyl diphosphate synthase: HQN60_11795.
3. trans,trans-Farnesyl diphosphate + Isopentenyl diphosphate => Geranylgeranyl diphosphate. Reaction R02061. No gene is listed for this step.

## Further reactions
* Acetyl-CoA <=> Acetoacetyl-CoA. 2 Acetyl-CoA <=> CoA + Acetoacetyl-CoA (R00238, EC 2.3.1.9). Catalysed by acetyl-CoA C-acetyltransferase: HQN60_14705.
* trans-Anhydromevalonate 5-phosphate => Isopentenyl phosphate. trans-Anhydromevalonate 5-phosphate <=> Isopentenyl phosphate + CO2 (R12895, EC 4.1.1.126). Catalysed by flavin prenyltransferase: HQN60_01590.
* 1-Hydroxy-2-methyl-2-butenyl 4-diphosphate => Dimethylallyl diphosphate. Dimethylallyl diphosphate + 2 Oxidized ferredoxin + H2O <=> 1-Hydroxy-2-methyl-2-butenyl 4-diphosphate + 2 Reduced ferredoxin + 2 H+ (R08210, EC 1.17.7.4). Catalysed by 4-hydroxy-3-methylbut-2-en-1-yl diphosphate reductase: ispH.
* trans,trans-Farnesyl diphosphate => di-trans,poly-cis-Undecaprenyl diphosphate. trans,trans-Farnesyl diphosphate + 8 Isopentenyl diphosphate <=> di-trans,poly-cis-Undecaprenyl diphosphate + 8 Diphosphate (R06447, EC 2.5.1.31). Catalysed by undecaprenyl diphosphate synthase: uppS (HQN60_14590).
* trans,trans-Farnesyl diphosphate => all-trans-Octaprenyl diphosphate. trans,trans-Farnesyl diphosphate + 5 Isopentenyl diphosphate <=> all-trans-Octaprenyl diphosphate + 5 Diphosphate (R09248, EC 2.5.1.90). Catalysed by octaprenyl-diphosphate synthase: ispB (HQN60_08180).
* S-Farnesyl protein => Protein C-terminal S-farnesyl-L-cysteine. S-Farnesyl protein + H2O <=> Protein C-terminal S-farnesyl-L-cysteine + Peptide (R09845, EC 3.4.24.84). Catalysed by STE24 endopeptidase: HQN60_02160.

Name of this pathway: Terpenoid backbone biosynthesis - Deefgea piscis
KEGG pathway dee00900
Class: Metabolism > Metabolism of terpenoids and polyketides

Terpenoids, also known as isoprenoids, are a large class of natural products consisting of isoprene (C5) units. There are two biosynthetic pathways, the mevalonate pathway and the non-mevalonate pathway or the MEP/DOXP pathway, for the terpenoid building blocks: isopentenyl diphosphate (IPP) and dimethylallyl diphosphate (DMAPP). The action of prenyltransferases then generates higher-order building blocks: geranyl diphosphate (GPP), farsenyl diphosphate (FPP), and geranylgeranyl diphosphate (GGPP), which are the precursors of monoterpenoids (C10), sesquiterpenoids (C15), and diterpenoids (C20), respectively. Condensation of these building blocks gives rise to the precursors of sterols (C30) and carotenoids (C40). The MEP/DOXP pathway is absent in higher animals and fungi, but in green plants the MEP/DOXP and mevalonate pathways co-exist in separate cellular compartments. The MEP/DOXP pathway, operating in the plastids, is responsible for the formation of essential oil monoterpenes and linalyl acetate, some sesquiterpenes, diterpenes, and carotenoids and phytol. The mevalonate pathway, operating in the cytosol, gives rise to triterpenes, sterols, and most sesquiterpenes.
